EMBL GEMs Candidimonas nitroreducens SC 089: Purine and Pyrimidine Biosynthesis
Organism: Candidimonas nitroreducens SC 089
24 reactions and 23 genes.
The model file names no subsystems; reactions are grouped by the subsystem or pathway that their identifiers have in BiGG, VMH, KEGG or MetaCyc, so a group may be only a fragment of its pathway.

- L-Aspartate + GTP + IMP -> N6-(1,2-Dicarboxyethyl)-AMP + GDP + 2 H+ + Phosphate in the cytosol. Adenylosuccinate synthase (EC 6.3.4.4), encoded by WP_088605378.1.
- N6-(1,2-Dicarboxyethyl)-AMP <-> AMP + Fumarate in the cytosol. Adenylsuccinate lyase (EC 4.3.2.2), encoded by WP_088604175.1 or WP_088605316.1.
- (S)-2-[5-Amino-1-(5-phospho-D-ribosyl)imidazole-4-carboxamido]succinate <-> 5-Amino-1-(5-Phospho-D-ribosyl)imidazole-4-carboxamide + Fumarate in the cytosol. Adenylosuccinate lyase (EC 4.3.2.2), encoded by WP_088604175.1 or WP_088605316.1.
- 10-Formyltetrahydrofolate + 5-Amino-1-(5-Phospho-D-ribosyl)imidazole-4-carboxamide <-> 5-Formamido-1-(5-phospho-D-ribosyl)imidazole-4-carboxamide + 5,6,7,8-Tetrahydrofolate in the cytosol. Phosphoribosylaminoimidazolecarboxamide formyltransferase (EC 2.1.2.3), encoded by WP_088602851.1.
- H2O + IMP <-> 5-Formamido-1-(5-phospho-D-ribosyl)imidazole-4-carboxamide in the cytosol. IMP cyclohydrolase (EC 3.5.4.10), encoded by WP_088602851.1.
- 10-Formyltetrahydrofolate + N1-(5-Phospho-D-ribosyl)glycinamide <-> N2-Formyl-N1-(5-phospho-D-ribosyl)glycinamide + H+ + 5,6,7,8-Tetrahydrofolate in the cytosol. Phosphoribosylglycinamide formyltransferase (EC 2.1.2.2), encoded by WP_088605474.1.
- ATP + N2-Formyl-N1-(5-phospho-D-ribosyl)glycinamide + L-Glutamine + H2O -> ADP + 2-(Formamido)-N1-(5-phospho-D-ribosyl)acetamidine + L-Glutamate + H+ + Phosphate in the cytosol. Phosphoribosylformylglycinamidine synthase (EC 6.3.5.3), encoded by WP_088602022.1.
- ATP + 2-(Formamido)-N1-(5-phospho-D-ribosyl)acetamidine -> ADP + 5-amino-1-(5-phospho-D-ribosyl)imidazole + 2 H+ + Phosphate in the cytosol. Phosphoribosylaminoimidazole synthase (EC 6.3.3.1), encoded by WP_088603574.1.
- 5-amino-1-(5-phospho-D-ribosyl)imidazole + ATP + Bicarbonate -> 5-phosphoribosyl-5-carboxyaminoimidazole + ADP + H+ + Phosphate in the cytosol. Phosphoribosylaminoimidazole carboxylase (EC 6.3.4.18), encoded by WP_088602916.1.
- 5-amino-1-(5-phospho-D-ribosyl)imidazole-4-carboxylate <-> 5-phosphoribosyl-5-carboxyaminoimidazole in the cytosol. Phosphoribosylaminoimidazole carboxylase (mutase rxn) (EC 5.4.99.18), encoded by WP_088603221.1.
- L-Aspartate + Carbamoyl phosphate -> N-Carbamoyl-L-aspartate + H+ + Phosphate in the cytosol. Aspartate carbamoyltransferase (EC 2.1.3.2), encoded by WP_088606120.1.
- (S)-Dihydroorotate + H2O <-> N-Carbamoyl-L-aspartate + H+ in the cytosol. Dihydroorotase (EC 3.5.2.3), encoded by WP_088602386.1 or WP_088603629.1.
- ATP + L-Glutamine + H2O + UTP -> ADP + CTP + L-Glutamate + 2 H+ + Phosphate in the cytosol. CTP synthase (glutamine) (EC 6.3.4.2), encoded by WP_088604408.1.
- (S)-Dihydroorotate + Ubiquinone-8 -> Orotate + Ubiquinol-8 in the cytosol. Dihydoorotic acid dehydrogenase (quinone8), encoded by WP_088602830.1.
- Orotidine 5'-phosphate + Diphosphate <-> Orotate + 5-Phospho-alpha-D-ribose 1-diphosphate in the cytosol. Orotate phosphoribosyltransferase (EC 2.4.2.10), encoded by WP_088603803.1.
- L-Glutamine + H2O + 5-Phospho-alpha-D-ribose 1-diphosphate -> L-Glutamate + Diphosphate + 5-Phospho-beta-D-ribosylamine in the cytosol. Glutamine phosphoribosyldiphosphate amidotransferase (EC 2.4.2.14), encoded by WP_088601650.1.
- ATP + Glycine + 5-Phospho-beta-D-ribosylamine <-> ADP + N1-(5-Phospho-D-ribosyl)glycinamide + H+ + Phosphate in the cytosol. Phosphoribosylglycinamide synthase (EC 6.3.4.13), encoded by WP_088605256.1.
- ATP + Formate + N1-(5-Phospho-D-ribosyl)glycinamide -> ADP + N2-Formyl-N1-(5-phospho-D-ribosyl)glycinamide + H+ + Phosphate in the cytosol. GAR transformylase-T (EC 2.1.2.-), encoded by WP_088605682.1.
- (S)-Dihydroorotate + Menaquinone 8 -> Menaquinol 8 + Orotate in the cytosol. Dihydroorotic acid (menaquinone-8), encoded by WP_088602830.1.
- (S)-Dihydroorotate + O2 -> Hydrogen peroxide + Orotate in the cytosol. Dihydoorotic acid dehydrogenase  irreversible (EC 1.3.99.11), encoded by WP_088602830.1.
- H2O + IMP + NAD+ -> H+ + NADH + Xanthosine 5'-phosphate in the cytosol. IMP dehydrogenase (EC 1.1.1.205), encoded by WP_088601825.1 or WP_088605704.1.
- ATP + L-Glutamine + H2O + Xanthosine 5'-phosphate -> AMP + L-Glutamate + GMP + 2 H+ + Diphosphate in the cytosol. GMP synthase (EC 6.3.5.2), encoded by WP_088601823.1.
- H+ + Orotidine 5'-phosphate -> CO2 + UMP in the cytosol. Orotidine-5'-phosphate decarboxylase (EC 4.1.1.23), encoded by WP_088604331.1.
- 5-amino-1-(5-phospho-D-ribosyl)imidazole-4-carboxylate + L-Aspartate + ATP -> (S)-2-[5-Amino-1-(5-phospho-D-ribosyl)imidazole-4-carboxamido]succinate + ADP + H+ + Phosphate in the cytosol. Phosphoribosylaminoimidazolesuccinocarboxamide synthase (EC 6.3.2.6), encoded by WP_088602917.1.

Genes: WP_088604175.1, WP_088605316.1, WP_088605378.1, WP_088602851.1, WP_088602916.1, WP_088603221.1, WP_088606120.1, WP_088604408.1, WP_088602830.1, WP_088602386.1, WP_088603629.1, WP_088605474.1, WP_088605682.1, WP_088601650.1, WP_088601823.1, WP_088601825.1, WP_088605704.1, WP_088604331.1, WP_088603803.1, WP_088605256.1, WP_088603574.1, WP_088602917.1, WP_088602022.1